# Protein biosynthesis > mRNA quality control > NMD Nonsense-Mediated Decay > SMG1C protein kinase complex > component SMG9

Organism: Lotus japonicus
Source: MapMan bin assignment (PLAZA 5.0)

Genes assigned to this bin (2):
- Lj6g0021866
- LjContig00222g0024674

Identifier: 17.3.2.2.3
Parent bin: Protein biosynthesis > mRNA quality control > NMD Nonsense-Mediated Decay > SMG1C protein kinase complex
